Organism: Fusarium pseudocircinatum. Proteins placed by automatic annotation (unreviewed entries).

Sub-pathway: 3,4-dihydroxybenzoate from 3-dehydroquinate
Step 1 of 2: 3-dehydroquinate dehydratase (EC 4.2.1.10). Genes: qutE (FPCIR_3954, A0A8H5PHC1)
  3-dehydroquinate = 3-dehydroshikimate + H2O [RHEA:21096]

Pathway: 3,4-dihydroxybenzoate biosynthesis (aromatic compound metabolism) in Fusarium pseudocircinatum.
